Glutathione metabolism in Campylobacter jejuni CJM1cam
Subsystem of AGORA2 Campylobacter jejuni CJM1cam, a genome-scale metabolic model of Campylobacter jejuni CJM1cam, version 2.01. It holds 6 reactions and 4 genes.

reaction | equation | compartment | EC | gene rule | PMID
(5-Glutamyl)-peptide:amino-acid 5-glutamyltransferase | L-3-Cyanoalanine + L-glutamate + H+ <-> gamma-Glutamyl-beta-cyanoalanine + H2O | cytosol | 2.3.2.2 | Campylobacter_jejuni_CJM1cam__.RAST.CDS.33 | -
(5-Glutamyl)-peptide:amino-acid 5-glutamyltransferase | L-3-Cyanoalanine + L-glutamate + 2 H+ -> gamma-Glutamyl-3-aminopropiononitrile + CO2 + H2O | cytosol | 2.3.2.2 | Campylobacter_jejuni_CJM1cam__.RAST.CDS.33 | -
Alanyl Aminopeptidase (Cys-Gly) | L-cysteinylglycine + H2O -> L-cysteine + Glycine | cytosol | 3.4.11.1, 3.4.11.2, 3.4.11.23, 3.4.13.-, 3.4.13.18 | Campylobacter_jejuni_CJM1cam__.RAST.CDS.1556 or Campylobacter_jejuni_CJM1cam__.RAST.CDS.874 or Campylobacter_jejuni_CJM1cam__.RAST.CDS.928 | -
Gamma-Glutamylcysteine Synthetase | ATP + L-cysteine + L-glutamate -> ADP + gamma-L-Glutamyl-L-cysteine + H+ + phosphate | cytosol | 6.3.2.2 | - | -
Glutathione Synthetase | ATP + gamma-L-Glutamyl-L-cysteine + Glycine -> ADP + Reduced glutathione + H+ + phosphate | cytosol | 6.3.2.3 | - | -
Gamma-glutamyltransferase | L-cysteinylglycine + L-glutamate -> Reduced glutathione + H2O | cytosol | 2.3.2.2 | Campylobacter_jejuni_CJM1cam__.RAST.CDS.33 | -

Genes: Campylobacter_jejuni_CJM1cam__.RAST.CDS.33, Campylobacter_jejuni_CJM1cam__.RAST.CDS.1556, Campylobacter_jejuni_CJM1cam__.RAST.CDS.874, Campylobacter_jejuni_CJM1cam__.RAST.CDS.928